Nucleotide metabolism > pyrimidines > de novo biosynthesis > CTP synthetase
Aegilops tauschii, MapMan bin assignment (PLAZA 5.0)

Identifier: 6.2.1.6
Parent bin: Nucleotide metabolism > pyrimidines > de novo biosynthesis

Genes assigned to this bin (5):
- AET1Gv20980100
- AET1Gv21014100
- AET3Gv20546400
- AET3Gv20578900
- AET5Gv20244300
